Organism: Eucalyptus grandis
Source: MapMan bin assignment (PLAZA 5.0)

Genes assigned to this bin (1):
- LOC104426516 (nuclear pore complex protein NUP43)

MapMan bin: Protein translocation > nucleus > nucleocytoplasmic transport > nuclear pore complex (NPC) > outer ring > scaffold nucleoporin (NUP43)
Identifier: 23.5.1.1.1.6
Parent bin: Protein translocation > nucleus > nucleocytoplasmic transport > nuclear pore complex (NPC) > outer ring
